Clusters of the STRING functional association network
Organism: Oryzias latipes
Each line gives the genes, then the name.

LOC101171013, LOC101159911, xdh, LOC101171079, LOC101162955, entpd6, NT5C3B, LOC101162945, pde1b, LOC101164309, LOC101162762, ampd3, LOC101172688, pde9a, cant1, LOC101160356, ADK, LOC101158069, LOC101157210, hprt1, entpd1, tpmt, LOC101161553, ak3, LOC101161325, entpd4, pde10a, LOC101163217, gmps, LOC101165730, gmpr, NT5C3B-2, LOC101168903, NT5E, LOC101168830, nt5c3a, LOC101174716, LOC101155598, entpd5, ada, LOC101171790, NT5E-2, LOC101175509, LOC101168443, LOC101167198, LOC101170199, impdh2, itpa, LOC101155077, LOC101172636, ampd1, LOC101160882, pde5a, aprt -> Purine metabolism
LOC101171013, LOC101159911, LOC101171079, entpd6, LOC101162945, pde1b, LOC101164309, LOC101162762, ampd3, LOC101172688, cant1, LOC101158069, LOC101157210, entpd1, tpmt, ak3, LOC101161325, entpd4, pde10a, LOC101163217, gmps, gmpr, LOC101168903, NT5E, LOC101168830, nt5c3a, entpd5, LOC101171790, NT5E-2, LOC101175509, LOC101167198, LOC101170199, impdh2, itpa, LOC101155077, LOC101172636, ampd1, LOC101160882, aprt -> Purine nucleoside monophosphate metabolic process, and Uridine-diphosphatase activity
LOC101159911, LOC101171079, entpd6, LOC101162945, ampd3, LOC101172688, cant1, LOC101158069, LOC101157210, entpd1, tpmt, LOC101161325, entpd4, gmps, gmpr, LOC101168830, nt5c3a, entpd5, LOC101171790, impdh2, LOC101172636, ampd1 -> Purine biosynthesis, and Uridine-diphosphatase activity
LOC101171079, entpd6, LOC101162945, LOC101172688, cant1, LOC101158069, entpd1, LOC101161325, entpd4, gmpr, LOC101168830, entpd5, LOC101171790, LOC101172636, ampd1 -> Uridine-diphosphatase activity, and Adenylosuccinate synthetase
entpd6, LOC101158069, entpd1, entpd4, entpd5 -> Nucleoside phosphatase GDA1/CD39
LOC101162945, LOC101172688, LOC101161325, gmpr, LOC101168830, LOC101171790, ampd1 -> Adenylosuccinate synthetase, and GMP reductase
LOC101171013, pde1b, LOC101164309, LOC101162762, ak3, LOC101163217, LOC101168903, NT5E, NT5E-2, LOC101175509, LOC101167198, LOC101170199, itpa, LOC101155077, LOC101160882, aprt -> Mixed, incl. 5-nucleotidase, and AMP metabolic process
LOC101171013, pde1b, LOC101164309, LOC101162762, ak3, LOC101168903, NT5E, NT5E-2, LOC101167198, LOC101155077 -> Mixed, incl. AMP catabolic process, and Cam-PDE 1 activation
LOC101171013, LOC101164309, NT5E, NT5E-2, LOC101155077 -> AMP catabolic process, and Phosphodiesterase I activity
LOC101163217, LOC101175509, LOC101170199, itpa, LOC101160882, aprt -> 5-nucleotidase, and Adenine salvage
xdh, LOC101162955, NT5C3B, LOC101160356, ADK, hprt1, LOC101161553, LOC101165730, LOC101174716, LOC101155598, ada, LOC101168443 -> Ribonucleoside biosynthetic process
xdh, LOC101162955, LOC101160356, hprt1, LOC101161553, LOC101168443 -> Purine nucleoside phosphorylase, and Guanine salvage
ADK, LOC101165730, LOC101174716, LOC101155598, ada -> Inosine metabolic process, and Adenosine kinase
dtymk, dctd, uck1, cdadc1, uprt, Dctpp1, LOC101163602, LOC101167009, LOC101174682, LOC101155299, Cep44, tk1, tk2, LOC101155710, nt5c2, upp2, TYMP, cda, LOC101156450, dck, uckl1, dut, cmpk2 -> Pyrimidine salvage, and Pyrimidine deoxyribonucleoside triphosphate metabolic process
dtymk, dctd, Dctpp1, LOC101174682, tk1, tk2, LOC101155710, nt5c2, LOC101156450, dck, dut, cmpk2 -> Mixed, incl. Deoxyribose phosphate biosynthetic process, and Thymidine kinase activity
dtymk, dctd, tk1, tk2, dut -> Thymidine kinase activity, and Pyrimidine deoxyribonucleotide biosynthetic process
Dctpp1, LOC101155710, LOC101156450, dck, cmpk2 -> Deoxycytidine kinase activity, and Pyrimidine deoxyribonucleoside triphosphate metabolic process
uck1, cdadc1, uprt, LOC101163602, LOC101167009, LOC101155299, Cep44, upp2, TYMP, cda, uckl1 -> UMP salvage, and dTMP metabolic process
uprt, LOC101163602, LOC101155299, upp2, TYMP, cda -> Pyrimidine nucleoside monophosphate catabolic process, and UMP biosynthetic process
LOC101161417, hells, USP34, LOC101160237, LOC101166729, LOC101159097, chd1l, LOC101158877, LOC101167133, Phf3, BAZ1A, baz1b, chd8, chrac1, H2MK72_ORYLA, nostrin, myo1b, dek, c14h17orf49, BAZ2B, rsf1, BPTF, ENSORLP00000033326, ENSORLP00000033531, LOC101155276, LOC101175269, smarca5, baz2b, ENSORLP00000041087, ash1l, LOC111948431 -> Mixed, incl. ISWI-type complex, and Class I myosin tail homology domain
LOC101156995, ak2, LOC101156188, LOC101156102, nudt2, ak4, ak7, nme3, ntpcr, LOC101164326, H2MFS1_ORYLA, H2MFT6_ORYLA, entpd2, LOC101165095, nme7, ak8, ak6, LOC101161287, LOC101158912, nme6, RRM2, Ak9, LOC101175406, ak5, ak1, hddc3 -> Interconversion of nucleotide di- and triphosphates, and These are enzymes that catalyze nonsubstrate specific conversions of nucleoside diphosphates to nucleoside triphosphates. These enzymes play important roles in bacterial growth, signal transduction and pathogenicity.
LOC101156995, ak2, LOC101156188, ak4, ak7, ntpcr, LOC101164326, entpd2, ak8, ak6, nme6, RRM2, LOC101175406, ak5, ak1 -> Adenylate kinase activity, and Ribonucleoside-diphosphate reductase activity
LOC101156995, LOC101156188, LOC101164326, entpd2, RRM2 -> Ribonucleoside-diphosphate reductase activity
LOC101161417, USP34, LOC101160237, LOC101166729, Phf3, BAZ1A, chd8, chrac1, H2MK72_ORYLA, c14h17orf49, rsf1, BPTF, LOC101155276, smarca5, ENSORLP00000041087, ash1l -> ISWI-type complex, and Histone H3-K36 dimethylation
ak4, ak7, ak8, ak5, ak1 -> Adenylate kinase/UMP-CMP kinase
H2MK72_ORYLA, c14h17orf49, rsf1, BPTF, LOC101155276 -> NURF complex
LOC101156102, nudt2, nme3, LOC101165095, LOC101161287 -> Cytoophidium, and bis(5-nucleosyl)-tetraphosphatase activity
LOC101159081, LOC101165996, H2L6E1_ORYLA, PDE3A, pde4d, slc46a1, LOC101174445, pde7a, gucy1a2, LOC101162414, LOC101159207, H2MSF0_ORYLA, H2MU19_ORYLA, itpr3, fabp2, adcy7, LOC101166500, LOC101167824, LOC101159995, adcy6, pde4c, ENSORLP00000030400, LOC101169035, LOC101173893, adcy8, LOC101167929, pde3b, LOC101166781, pde4b, Pde2a, LOC101158417, adcy5, LOC101173404, pde8b, LOC101172459 -> cAMP metabolic process, and 3,5-cyclic-nucleotide phosphodiesterase activity
H2L6E1_ORYLA, PDE3A, pde4d, slc46a1, LOC101174445, pde7a, LOC101162414, LOC101159207, H2MU19_ORYLA, itpr3, adcy7, LOC101166500, LOC101167824, LOC101159995, adcy6, pde4c, ENSORLP00000030400, LOC101169035, LOC101173893, adcy8, LOC101167929, pde3b, pde4b, Pde2a, LOC101158417, adcy5, LOC101173404, pde8b, LOC101172459 -> cAMP metabolic process, and 3,5-cyclic-AMP phosphodiesterase activity
H2L6E1_ORYLA, PDE3A, pde4d, slc46a1, LOC101174445, pde7a, LOC101162414, LOC101159207, adcy7, LOC101166500, LOC101167824, LOC101159995, adcy6, pde4c, LOC101169035, LOC101173893, pde3b, pde4b, adcy5, LOC101173404, pde8b, LOC101172459 -> cAMP metabolic process, and Negative regulation of cAMP-mediated signaling
H2L6E1_ORYLA, pde4d, LOC101159207, adcy7, LOC101167824, LOC101159995, adcy6, pde4c, LOC101173893, pde4b, adcy5, pde8b, LOC101172459 -> cAMP metabolic process
H2L6E1_ORYLA, LOC101159207, LOC101167824, adcy6, LOC101173893, pde4b -> Phosphodiesterase 4 upstream conserved regions (UCR), and Adenylate cyclase activity
adcy7, LOC101159995, pde4c, adcy5, pde8b -> cAMP catabolic process, and Adenylate cyclase, conserved domain
slc46a1, pde7a, LOC101169035, pde3b, LOC101173404 -> Mixed, incl. Adenosine kinase, and Methotrexate transport
LOC101165996, gucy1a2, H2MSF0_ORYLA, fabp2, LOC101166781 -> Haem-NO-binding, and cGMP-dependent protein kinase activity
dalrd3, adal, LOC101168254, adat1, smug1, hddc2, adat2, hdhd3, gda, LOC101157039, LOC101168504 -> Mixed, incl. Ribonucleoside hydrolase-like, and Purine nucleoside catabolic process
dalrd3, adal, LOC101168254, hdhd3, gda, LOC101157039 -> Ribonucleoside hydrolase-like, and Purine nucleoside catabolic process
adat1, smug1, hddc2, adat2, LOC101168504 -> tRNA-specific adenosine deaminase activity, and HD domain
LOC101172800, nmnat2, tpcn1, LOC101156645, sirt7, LOC101168676, nampt, sirt6, nudt12, LOC101163111, LOC101167825, LOC101166991, LOC101167682, nadsyn1, sirt4, LOC101168159, nadk, LOC101165477, sirt2, nmrk1, QPRT, naprt, nmnat3, LOC101174424-2, LOC101171813, LOC111947394, LOC101168658-2, LOC101168801, tpcn2, sirt3 -> Nicotinate and nicotinamide metabolism
tpcn1, LOC101156645, sirt7, LOC101168676, nampt, sirt6, nudt12, LOC101163111, LOC101167825, nadsyn1, sirt4, LOC101168159, nadk, LOC101165477, sirt2, LOC101171813, LOC101168658-2, LOC101168801, tpcn2, sirt3 -> Nicotinate and nicotinamide metabolism
